Organism: Capsicum annuum
Source: MapMan bin assignment (PLAZA 5.0)

Genes assigned to this bin (2):
- CAN.G1664.6
- CAN.G946.3

MapMan bin: Vesicle trafficking > Golgi-ER retrograde trafficking > protein cargo receptor activities > cargo receptor (ERV-B)
Identifier: 22.2.2.2
Parent bin: Vesicle trafficking > Golgi-ER retrograde trafficking > protein cargo receptor activities
